Path2Models BMID000000140751: Synthesis and degradation of ketone bodies
Organism: Geobacillus sp. (strain Y4.1MC1)
2 reactions and 4 genes.
The model assigns no subsystems; reactions are grouped by the KEGG pathway of their KEGG reaction, so a group may be only a fragment of its pathway. Arrows are two-way because the pipeline did not curate directions.

1. Acetyl-CoA:acetyl-CoA C-acetyltransferase (MNXR341_i), EC 2.3.1.16, 2.3.1.9
   CoA + acetoacetyl-CoA(4-) ⇌ 2 acetyl-CoA(4-)  (intracellular)
   Genes: GY4MC1_2258 or GY4MC1_3739
   KEGG R00238

2. (S)-3-hydroxy-3-methylglutaryl-CoA acetoacetate-lyase (acetyl-CoA-forming) (MNXR2984_i), EC 4.1.3.4
   acetoacetate + acetyl-CoA(4-) ⇌ (3S)-3-hydroxy-3-methylglutaryl-CoA(5-)  (intracellular)
   Genes: GY4MC1_1702 or MetaCyc_GHT2_1774_MONOMER
   KEGG R01360

Genes: GY4MC1_2258, GY4MC1_3739, GY4MC1_1702, MetaCyc_GHT2_1774_MONOMER